S-adenosyl-L-methionine biosynthesis in Deinococcus koreensis

Class: Amino-acid biosynthesis. Proteins placed by automatic annotation (unreviewed entries).

Sub-pathway: S-adenosyl-L-methionine from L-methionine
Step 1 of 1: methionine adenosyltransferase (EC 2.5.1.6). Genes: metK (CVO96_09095, A0A2K3UYA8)
  L-methionine + ATP + H2O = S-adenosyl-L-methionine + phosphate + diphosphate [RHEA:21080]
